XMP biosynthesis via de novo pathway in Phorcysia thermohydrogeniphila

Class: Purine metabolism. Proteins placed by automatic annotation (unreviewed entries).

Sub-pathway: XMP from IMP
Step 1 of 1: IMP dehydrogenase (EC 1.1.1.205). Genes: guaB (CLV27_1324, A0A4R1G7F9)
  IMP + NAD(+) + H2O = XMP + NADH + H(+) [RHEA:11708]
